23S rRNA modification in Marnyiella aurantia CX-624

Genome GCF_014041915.1 (Bacteroidota); 6 of 12 orthologous groups present.

- RlmF, 23S rRNA A1618 N6-methylase RlmF (COG3129; EC 2.1.1.181): H1R16_RS02700 (WP_181885782.1, 330 aa)
- RlmH, 23S rRNA pseudoU1915 N3-methylase RlmH (COG1576; EC 2.1.1.177): H1R16_RS01305 (WP_181886036.1, 157 aa)
- RlmL, 23S rRNA G2445 N2-methylase RlmL (COG0116; EC 2.1.1.173): H1R16_RS10400 (WP_181886611.1, 390 aa)
- RlmN, 23S rRNA A2503 and tRNA A37 adenine C2-methylase RlmN (COG0820; EC 2.1.1.192): H1R16_RS00680 (WP_181886150.1, 344 aa)
- RlhA, 23S rRNA C2501 and tRNA U34 5'-hydroxylation protein RlhA/YrrN/YrrO (COG0826): H1R16_RS08880 (WP_181886935.1, 414 aa)
- RluA, 23S rRNA- or tRNA-specific pseudouridine synthase RluA (COG0564; EC 5.4.99.28;EC 5.4.99.29): H1R16_RS08575 (WP_181886991.1, 234 aa), H1R16_RS09660 (WP_181886742.1, 352 aa)
Not found in this genome: RlmE (COG0293), RlmJ (COG2961), RlmK (COG1092), RlmM (COG2933), MrnC (COG1939), YhaM (COG3481)
